superpathway of serine and glycine biosynthesis I

Organism: Yersinia pestis CO92
Source: YPES214092Cyc 21.5 (computationally predicted pathway/genome database)

Identifier: SER-GLYSYN-PWY
Pathway class: Amino Acids Biosynthesis
Sub-pathways: serine biosynthesis; glycine biosynthesis I
Evidence: computational

Reactions in order:
[serine biosynthesis]
1. 3-phospho-D-glycerate + NAD+ => H+ + 3-phospho-hydroxypyruvate + NADH (EC 1.1.1.95; PGLYCDEHYDROG-RXN)
   enzyme: D-3-phosphoglycerate dehydrogenase, encoded by serA (YPO0914)
2. L-glutamate + 3-phospho-hydroxypyruvate => 3-phospho-L-serine + 2-oxoglutarate (EC 2.6.1.52; PSERTRANSAM-RXN)
   enzyme: phosphoserine aminotransferase, encoded by serC (YPO1389)
3. 3-phospho-L-serine + H2O => L-serine + phosphate (EC 3.1.3.3; RXN0-5114)
   enzyme: phosphoserine phosphatase, encoded by serB (YPO0442)
[glycine biosynthesis I]
4. L-serine + tetrahydrofolate <=> 5,10-methylenetetrahydrofolate + glycine + H2O (EC 2.1.2.1; GLYOHMETRANS-RXN)
   enzyme: L-threonine aldolase, encoded by ltaA (YPO1357)
   enzyme: serine hydroxymethyltransferase, encoded by glyA (YPO2907)

Genes (5): serA, serC, serB, ltaE, glyA
